A KEGG organism pathway
Organism: Streptomyces nojiriensis (Prokaryotes > Bacteria > Actinomycetota > Streptomyces)
Derived from the reference map by orthology, which does not show that the pathway is active here.
Only part of this genome's gene assignments is listed here.

## Reaction sequence 1
Step 1: L-Aspartate => 4-Phospho-L-aspartate. ATP + L-Aspartate <=> ADP + 4-Phospho-L-aspartate (R00480, EC 2.7.2.4). Catalysed by aspartate kinase: ask (JYK04_04707).
Step 2: 4-Phospho-L-aspartate => L-Aspartate 4-semialdehyde. L-Aspartate 4-semialdehyde + Orthophosphate + NADP+ <=> 4-Phospho-L-aspartate + NADPH + H+ (R02291, EC 1.2.1.11). Catalysed by aspartate-semialdehyde dehydrogenase: asd_1 (JYK04_03278), asd_2 (JYK04_04708), asd_3 (JYK04_04772).
Step 3: L-Aspartate 4-semialdehyde <=> L-Homoserine. L-Homoserine + NAD+ <=> L-Aspartate 4-semialdehyde + NADH + H+ (R01773, EC 1.1.1.3). Catalysed by homoserine dehydrogenase: hom (JYK04_05735). Alternatively: L-Homoserine + NADP+ <=> L-Aspartate 4-semialdehyde + NADPH + H+ (R01775, EC 1.1.1.3). Catalysed by homoserine dehydrogenase: hom.
Step 4: L-Homoserine => O-Phospho-L-homoserine. ATP + L-Homoserine <=> ADP + O-Phospho-L-homoserine (R01771, EC 2.7.1.39). Catalysed by homoserine kinase: thrB_2 (JYK04_05737).
Step 5: O-Phospho-L-homoserine => L-Threonine. O-Phospho-L-homoserine + H2O <=> L-Threonine + Orthophosphate (R01466, EC 4.2.3.1). Catalysed by threonine synthase: thrC_1 (JYK04_04024), thrC_2 (JYK04_05451), thrC_3 (JYK04_05736).

## Reaction sequence 2
Step 1: 3-Phospho-D-glycerate <=> 3-Phosphonooxypyruvate. 3-Phospho-D-glycerate + NAD+ <=> 3-Phosphonooxypyruvate + NADH + H+ (R01513, EC 1.1.1.95). Catalysed by D-3-phosphoglycerate dehydrogenase / 2-oxoglutarate reductase: serA (JYK04_05908).
Step 2: 3-Phosphonooxypyruvate <=> O-Phospho-L-serine. O-Phospho-L-serine + 2-Oxoglutarate <=> 3-Phosphonooxypyruvate + L-Glutamate (R04173, EC 2.6.1.52). Catalysed by phosphoserine aminotransferase: serC (JYK04_03946).
Step 3: O-Phospho-L-serine => L-Serine. O-Phospho-L-serine + H2O <=> L-Serine + Orthophosphate (R00582, EC 3.1.3.3). Catalysed by phosphoserine phosphatase: JYK04_02478, JYK04_04359.

## Reaction sequence 3
Step 1: Glycine + Lipoylprotein <=> [Protein]-S8-aminomethyldihydrolipoyllysine + CO2 (R03425, EC 1.4.4.2). Catalysed by glycine cleavage system P protein (glycine dehydrogenase): gcvP (JYK04_01993).
Step 2: [Protein]-S8-aminomethyldihydrolipoyllysine + Tetrahydrofolate <=> Dihydrolipoylprotein + 5,10-Methylenetetrahydrofolate + Ammonia (R04125, EC 2.1.2.10). Catalysed by glycine cleavage system T protein (aminomethyltransferase): gcvT_2 (JYK04_05857).
Step 3: Dihydrolipoylprotein => Lipoylprotein. Dihydrolipoylprotein + NAD+ <=> Lipoylprotein + NADH + H+ (R03815, EC 1.8.1.4). Catalysed by dihydrolipoyl dehydrogenase: pdhD (JYK04_02863), lpd (JYK04_06472).
Step 4: From the substrate of step 2: Glycine + Tetrahydrofolate => Ammonia + 5,10-Methylenetetrahydrofolate. Glycine + Tetrahydrofolate + NAD+ <=> 5,10-Methylenetetrahydrofolate + Ammonia + CO2 + NADH + H+ (R01221, EC 1.4.1.27). Catalysed by glycine cleavage system P protein (glycine dehydrogenase): gcvP; dihydrolipoyl dehydrogenase: pdhD, lpd; glycine cleavage system T protein (aminomethyltransferase): gcvT_2; glycine cleavage system H protein: gcvH (JYK04_05856).

## Reaction sequence 4
Step 1: L-Serine + L-Homocysteine => L-Cystathionine. L-Serine + L-Homocysteine <=> L-Cystathionine + H2O (R01290, EC 4.2.1.22). Catalysed by cystathionine beta-synthase: cbs (JYK04_03650).
Step 2: L-Cystathionine <=> L-Cysteine. L-Cystathionine + H2O <=> L-Cysteine + Ammonia + 2-Oxobutanoate (R01001, EC 4.4.1.1). Catalysed by cystathionine gamma-lyase: metC (JYK04_04355).

## Reaction sequence 5 (genes listed for only part of it)
Step 1: Betaine => N,N-Dimethylglycine. Reaction R13016.
Step 2: N,N-Dimethylglycine => Sarcosine. Reaction R01564 or R01565 or R13028.
Step 3: Sarcosine => Glycine. Sarcosine + H2O + Oxygen <=> Glycine + Formaldehyde + Hydrogen peroxide (R00610, EC 1.5.3.1). Catalysed by sarcosine oxidase: soxA_1 (JYK04_00316).
Step 4: Glycine <=> L-Serine. 5,10-Methylenetetrahydrofolate + Glycine + H2O <=> Tetrahydrofolate + L-Serine (R00945, EC 2.1.2.1). Catalysed by glycine hydroxymethyltransferase: glyA_1 (JYK04_01534), glyA_2 (JYK04_05225), glyA_3 (JYK04_05745), glyA2 (JYK04_05855).
Step 5: L-Serine => Pyruvate. L-Serine <=> Pyruvate + Ammonia (R00220, EC 4.3.1.17, 4.3.1.19). Catalysed by L-serine dehydratase: sdaA (JYK04_05854); threonine dehydratase: tdcB_1 (JYK04_05328), tdcB_2 (JYK04_07002), thadh (JYK04_07529).

## Further reactions
  L-Aspartate 4-semialdehyde => L-2,4-Diaminobutanoate. L-Glutamate + L-Aspartate 4-semialdehyde <=> 2-Oxoglutarate + L-2,4-Diaminobutanoate (R06977, EC 2.6.1.76). Catalysed by diaminobutyrate-2-oxoglutarate transaminase: dat_2 (JYK04_06202).
  Betaine aldehyde => Betaine. Betaine aldehyde + NAD+ + H2O <=> Betaine + NADH + 2 H+ (R02565, EC 1.2.1.8). Catalysed by betaine-aldehyde dehydrogenase: gbsA (JYK04_01711), prr_1 (JYK04_06078), prr_2 (JYK04_06089), prr_3 (JYK04_08048).
  Betaine aldehyde => Betaine. Betaine aldehyde + NADP+ + H2O <=> Betaine + NADPH + 2 H+ (R02566, EC 1.2.1.8). Catalysed by betaine-aldehyde dehydrogenase: gbsA, prr_1, prr_2, prr_3.
  L-2,4-Diaminobutanoate => 1,3-Diaminopropane. L-2,4-Diaminobutanoate <=> 1,3-Diaminopropane + CO2 (R07650, EC 4.1.1.86). Catalysed by L-2,4-diaminobutyrate decarboxylase: ddc_1 (JYK04_02654), ddc_3 (JYK04_03395).
  L-Threonine <=> Glycine. L-Threonine <=> Glycine + Acetaldehyde (R00751, EC 4.1.2.48). Catalysed by threonine aldolase: ltaE_1 (JYK04_01502), ltaE_2 (JYK04_01536).
  Glycine <=> L-2-Amino-3-oxobutanoic acid. Acetyl-CoA + Glycine <=> CoA + L-2-Amino-3-oxobutanoic acid (R00371, EC 2.3.1.29). Catalysed by glycine C-acetyltransferase: kbl (JYK04_01382).
  Aminoacetone => Methylglyoxal. Aminoacetone + H2O + Oxygen <=> Methylglyoxal + Ammonia + Hydrogen peroxide (R02529, EC 1.4.3.4). Catalysed by monoamine oxidase: rebO (JYK04_06974).
  Glycine <=> L-Allothreonine. L-Allothreonine <=> Glycine + Acetaldehyde (R06171, EC 4.1.2.48). Catalysed by threonine aldolase: ltaE_1, ltaE_2.
  L-Threonine => 2-Oxobutanoate. L-Threonine <=> 2-Oxobutanoate + Ammonia (R00996, EC 4.3.1.19). Catalysed by threonine dehydratase: tdcB_1, tdcB_2, thadh.
  L-Threonine => L-2-Amino-3-oxobutanoic acid. L-Threonine + NAD+ <=> L-2-Amino-3-oxobutanoic acid + NADH + H+ (R01465, EC 1.1.1.103). Catalysed by threonine 3-dehydrogenase: tdh (JYK04_01383).
  L-Serine => L-Cysteine. L-Serine + Hydrogen sulfide <=> L-Cysteine + H2O (R00891, EC 4.2.1.22). Catalysed by cystathionine beta-synthase: cbs.
  L-Serine => Phosphatidylserine. CDP-diacylglycerol + L-Serine <=> CMP + Phosphatidylserine (R01800, EC 2.7.8.8). Catalysed by CDP-diacylglycerol---serine O-phosphatidyltransferase: JYK04_06744.
  L-Serine => L-Tryptophan. L-Serine + Indoleglycerol phosphate <=> L-Tryptophan + D-Glyceraldehyde 3-phosphate + H2O (R02722, EC 4.2.1.20). Catalysed by tryptophan synthase alpha chain: trpA (JYK04_02716); tryptophan synthase beta chain: trpB (JYK04_02717).
  D-Glycerate => 2-Phospho-D-glycerate. D-Glycerate + ATP <=> 2-Phospho-D-glycerate + ADP (R08572, EC 2.7.1.165). Catalysed by glycerate 2-kinase: garK (JYK04_06735).
  2-Phospho-D-glycerate <=> 3-Phospho-D-glycerate (R01518, EC 5.4.2.11). Catalysed by 2,3-bisphosphoglycerate-dependent phosphoglycerate mutase: gpmA (JYK04_04087).

Name of this pathway: Glycine, serine and threonine metabolism - Streptomyces nojiriensis
KEGG pathway snf00260
Class: Metabolism > Amino acid metabolism

## Modules complete in this genome
  Serine biosynthesis, glycerate-3P => serine (M00020)
  Cysteine biosynthesis, homocysteine + serine => cysteine (M00338)
  Threonine biosynthesis, aspartate => homoserine => threonine (M00018)
  Glycine cleavage system (M00621)
